Pathway: Biosynthesis of various plant secondary metabolites - Brevibacillus composti
KEGG pathway bcop00999
Organism: Brevibacillus composti (Prokaryotes > Bacteria > Bacilli > Brevibacillus)
The steps and any description are KEGG's general ones. This genome's genes are matched to them by orthology.
Class: Metabolism > Biosynthesis of other secondary metabolites

[Reactions]
- L-Methionine => S-Adenosyl-L-methionine. Orthophosphate + Diphosphate + S-Adenosyl-L-methionine <=> ATP + L-Methionine + H2O (R00177, EC 2.5.1.6). Catalysed by S-adenosylmethionine synthetase: JD108_20175.
- 3-Dehydroshikimate => 3,5-Dehydroshikimate. 3-Dehydroshikimate + NADP+ <=> 3,5-Dehydroshikimate + NADPH + H+ (R12885, EC 1.1.1.25). Catalysed by shikimate dehydrogenase: JD108_14535.
